MapMan bin: Protein modification > phosphorylation > TKL protein kinase superfamily > MLK protein kinase families
Species: Schrenkiella parvula
Database: MapMan bin assignment (PLAZA 5.0)
Identifier: 18.4.1.31
Parent bin: Protein modification > phosphorylation > TKL protein kinase superfamily
Child terms with annotated genes: Protein modification > phosphorylation > TKL protein kinase superfamily > MLK protein kinase families > protein kinase (MLK-I) (3); Protein modification > phosphorylation > TKL protein kinase superfamily > MLK protein kinase families > protein kinase (MLK-II) (1); Protein modification > phosphorylation > TKL protein kinase superfamily > MLK protein kinase families > protein kinase (MLK-PP2C) (1)

Protein modification > phosphorylation > TKL protein kinase superfamily > MLK protein kinase families > protein kinase (MLK-I) (3):
Sp1g00870, Sp2g00460, Sp7g00360

Protein modification > phosphorylation > TKL protein kinase superfamily > MLK protein kinase families > protein kinase (MLK-II) (1):
- Sp7g30000

Protein modification > phosphorylation > TKL protein kinase superfamily > MLK protein kinase families > protein kinase (MLK-PP2C) (1):
- Sp4g23190
